Molybdopterin biosynthesis in Candidatus Endomicrobium trichonymphae Rs-D17

Genome GCF_000146025.2 (Other_Bacteria); 1 of 12 orthologous groups present.

- ThiF, Molybdopterin biosynthesis adenylyltransferase (COG0476; EC 2.7.7.80): H0I88_RS02680 (WP_015423381.1, 247 aa)
  [molybdopterin-synthase sulfur-carrier protein]-C-terminal Gly-Gly + ATP + H(+) = [molybdopterin-synthase sulfur-carrier protein]-C-terminal Gly-Gly-AMP + diphosphate
Not found in this genome: ModA (COG0725), ModB (COG4149), ModC (COG4148), MoaA (COG2896), MoaC (COG0315), MoaE (COG0314), MoaD (COG1977), MobA (COG0746), MobB (COG1763), MoeA (COG0303), MoaB (COG0521)
